2172545.9 (emmamglass/ProbioticsAndWomensHealth): Valine, leucine and isoleucine biosynthesis
Organism: Streptococcus halitosis
17 reactions and 9 genes.
The model file names no subsystems; reactions are grouped by the subsystem or pathway that their identifiers have in BiGG, VMH, KEGG or MetaCyc, so a group may be only a fragment of its pathway.
The model names genes by KEGG entries, such as stv:V470_04010. These are probably homologs, not this organism's own genes.

1. (2R,3S)-3-isopropylmalate:NAD+ oxidoreductase, EC 1.1.1.85
   3-Isopropylmalate + NAD ⇌ 2-isopropyl-3-oxosuccinate + NADH + H+  (cytosol)
   Genes: stv:V470_04010

2. Isopropylmalate Isomerase, EC 4.2.1.33
   3-Isopropylmalate ⇌ 2-Isopropylmaleate + H2O  (cytosol)
   Genes: stv:V470_04025 or sor:SOR_0873

3. Isopropylmalate Isomerase, EC 4.2.1.33
   2-Isopropylmalate ⇌ H2O + 2-Isopropylmaleate  (cytosol)
   Genes: stv:V470_04025 or sor:SOR_0873

4. (R)-2-Methylmalate Hydro-Lyase, EC 4.2.1.35
   D-Citramalate ⇌ H2O + Citraconate  (cytosol)
   Genes: stv:V470_04025 or sor:SOR_0873

5. 2-methylmaleate hydratase
   Citraconate + H2O ⇌ D-erythro-3-Methylmalate  (cytosol)
   Genes: stv:V470_04025 or sor:SOR_0873

6. (2R,3S)-3-methylmalate:NAD+ oxidoreductase, EC 1.1.1.85
   D-erythro-3-Methylmalate + NAD → NADH + CO2 + 2-Oxobutyrate  (cytosol)
   Genes: stv:V470_04010

7. Acetolactate Synthase, EC 2.2.1.6
   Pyruvate + H+ + 2-Oxobutyrate ⇌ CO2 + 2-Aceto-2-hydroxybutanoate  (cytosol)
   Genes: sor:SOR_1680 or sor:SOR_1679

8. (S)-2-Aceto-2-hydroxybutanoate:NADP+ oxidoreductase (isomerizing), EC 1.1.1.86, 5.4.99.3
   2-Aceto-2-hydroxybutanoate ⇌ (R)-3-Hydroxy-3-methyl-2-oxopentanoate  (cytosol)
   Genes: smb:smi_1823

9. (R)-2,3-Dihydroxy-3-methylpentanoate:NADP+ oxidoreductase, EC 1.1.1.86
   2,3-Dihydroxy-3-methylvalerate + NADP ⇌ NADPH + H+ + (R)-3-Hydroxy-3-methyl-2-oxopentanoate  (cytosol)
   Genes: smb:smi_1823

10. Valine--Pyruvate Aminotransferase, EC 2.6.1.66
   L-Valine + Pyruvate ⇌ L-Alanine + 3-Methyl-2-oxobutanoate  (cytosol)
   Genes: sgw:D7D53_07760

11. 2-Isopropylmalate Synthase, EC 2.3.3.13, 4.1.3.12
   H2O + Acetyl-CoA + 3-Methyl-2-oxobutanoate → CoA + H+ + 2-Isopropylmalate  (cytosol)
   Genes: sor:SOR_0870

12. (R)-2,3-Dihydroxy-3-methylbutanoate:NADP+ oxidoreductase, EC 1.1.1.86
   NADP + 2,3-Dihydroxy-isovalerate ⇌ NADPH + H+ + 2-Oxo-3-hydroxyisovalerate  (cytosol)
   Genes: smb:smi_1823

13. (S)-2-Acetolactate methylmutase, EC 1.1.1.86, 5.4.99.3
   (2S)-2-hydroxy-2-methyl-3-oxobutanoate ⇌ 2-Oxo-3-hydroxyisovalerate  (cytosol)
   Genes: smb:smi_1823

14. (S)-2-acetolactate pyruvate-lyase (carboxylating), EC 2.2.1.6, 4.1.3.18
   2 Pyruvate + H+ → CO2 + (2S)-2-hydroxy-2-methyl-3-oxobutanoate  (cytosol)
   Genes: sor:SOR_1680 or sor:SOR_1679

15. (R)-2,3-Dihydroxy-3-methylbutanoate:NADP+ oxidoreductase (isomerizing), EC 1.1.1.86
   (2S)-2-hydroxy-2-methyl-3-oxobutanoate + NADPH + H+ ⇌ (2R)-2,3-dihydroxy-3-methylbutanoate + NADP  (cytosol)
   Genes: smb:smi_1823

16. (R)-2,3-Dihydroxy-3-methylbutanoate hydro-lyase, EC 4.2.1.9
   (2R)-2,3-dihydroxy-3-methylbutanoate → H2O + 3-Methyl-2-oxobutanoate  (cytosol)
   Genes: stv:V470_00535

17. Dihydroxy-Acid Dehydratase, EC 4.2.1.9
   2,3-Dihydroxy-3-methylvalerate → H2O + 3MOP  (cytosol)
   Genes: stv:V470_00535